(R)-mevalonate biosynthesis in Phyllostomus discolor

Class: Metabolic intermediate biosynthesis. Proteins placed by automatic annotation (unreviewed entries).

Sub-pathway: (R)-mevalonate from acetyl-CoA
Step 2 of 3: hydroxymethylglutaryl-CoA synthase (EC 2.3.3.10). Genes: HMGCS2 (A0A6J2KXF9), HMGCS1 (A0A6J2LZV2)
  acetoacetyl-CoA + acetyl-CoA + H2O = (3S)-3-hydroxy-3-methylglutaryl-CoA + CoA + H(+) [RHEA:10188]
Step 3 of 3: hydroxymethylglutaryl-CoA reductase (NADPH) (EC 1.1.1.34). Genes: HMGCR (A0A6J2LC38)
  (R)-mevalonate + 2 NADP(+) + CoA = (3S)-3-hydroxy-3-methylglutaryl-CoA + 2 NADPH + 2 H(+) [RHEA:15989]
